Pathway: DNA replication - Acetilactobacillus jinshanensis
KEGG pathway lji03030
Organism: Acetilactobacillus jinshanensis (Prokaryotes > Bacteria > Bacilli > Acetilactobacillus)
Derived from the reference map by orthology, which does not show that the pathway is active here.
Class: Genetic Information Processing > Replication and repair

A complex network of interacting proteins and enzymes is required for DNA replication. Generally, DNA replication follows a multistep enzymatic pathway. At the DNA replication fork, a DNA helicase (DnaB or MCM complex) precedes the DNA synthetic machinery and unwinds the duplex parental DNA in cooperation with the SSB or RPA. On the leading strand, replication occurs continuously in a 5 to 3 direction, whereas on the lagging strand, DNA replication occurs discontinuously by synthesis and joining of short Okazaki fragments. In prokaryotes, the leading strand replication apparatus consists of a DNA polymerase (pol III core), a sliding clamp (beta), and a clamp loader (gamma delta complex). The DNA primase (DnaG) is needed to form RNA primers. Normally, during replication of the lagging-strand DNA template, an RNA primer is removed either by an RNase H or by the 5 to 3 exonuclease activity of DNA pol I, and the DNA ligase joins the Okazaki fragments. In eukaryotes, three DNA polymerases (alpha, delta, and epsilon) have been identified. DNA primase forms a permanent complex with DNA polymerase alpha. PCNA and RFC function as a clamp and a clamp loader. FEN 1 and RNase H1 remove the RNA from the Okazaki fragments and DNA ligase I joins the DNA.

Genes
- ELX58_06710: exonuclease [K02342; EC 2.7.7.7]
- ELX58_02290: DNA polymerase III subunit alpha [K02337; EC 2.7.7.7]
- dnaX (ELX58_06950): DNA polymerase III subunit gamma/tau [K02343; EC 2.7.7.7]
- holB (ELX58_06925): DNA polymerase III subunit delta' [K02341; EC 2.7.7.7]
- holA (ELX58_01910): DNA polymerase III subunit delta [K02340; EC 2.7.7.7]
- dnaN (ELX58_00010): DNA polymerase III subunit beta [K02338; EC 2.7.7.7]
- dnaB (ELX58_00060): replicative DNA helicase [K02314; EC 5.6.2.3]
- dnaG (ELX58_02230): DNA primase [K02316; EC 2.7.7.101]
- ssb (ELX58_00040): single-stranded DNA-binding protein [K03111]
- ELX58_00870: hypothetical protein [K03469; EC 3.1.26.4]
- ELX58_02450: hypothetical protein [K03469; EC 3.1.26.4]
- ELX58_02390: ribonuclease HII [K03470; EC 3.1.26.4]
- polA (ELX58_05955): DNA polymerase I [K02335; EC 2.7.7.7]
- ELX58_02655: hypothetical protein [K01972; EC 6.5.1.2]
